A KEGG organism pathway
Organism: Corynebacterium liangguodongii (Prokaryotes > Bacteria > Actinomycetota > Corynebacterium)
The steps and any description are KEGG's general ones. This genome's genes are matched to them by orthology.

Reaction sequence 1
1) D-Fructose 6-phosphate => D-Glucosamine 6-phosphate. L-Glutamine + D-Fructose 6-phosphate <=> L-Glutamate + D-Glucosamine 6-phosphate (R00768, EC 2.6.1.16). Catalysed by glutamine---fructose-6-phosphate transaminase (isomerizing): glmS (C3E79_02025).
2) D-Glucosamine 6-phosphate <=> alpha-D-Glucosamine 1-phosphate. alpha-D-Glucosamine 1-phosphate <=> D-Glucosamine 6-phosphate (R02060, EC 5.4.2.10). Catalysed by phosphoglucosamine mutase: C3E79_02000.
3) alpha-D-Glucosamine 1-phosphate => N-Acetyl-alpha-D-glucosamine 1-phosphate. Acetyl-CoA + alpha-D-Glucosamine 1-phosphate <=> CoA + N-Acetyl-alpha-D-glucosamine 1-phosphate (R05332, EC 2.3.1.157). Catalysed by bifunctional UDP-N-acetylglucosamine pyrophosphorylase / glucosamine-1-phosphate N-acetyltransferase: glmU (C3E79_03815).
4) N-Acetyl-alpha-D-glucosamine 1-phosphate => UDP-N-acetyl-alpha-D-glucosamine. UTP + N-Acetyl-alpha-D-glucosamine 1-phosphate <=> Diphosphate + UDP-N-acetyl-alpha-D-glucosamine (R00416, EC 2.7.7.23). Catalysed by bifunctional UDP-N-acetylglucosamine pyrophosphorylase / glucosamine-1-phosphate N-acetyltransferase: glmU.
5) UDP-N-acetyl-alpha-D-glucosamine => UDP-N-acetyl-3-(1-carboxyvinyl)-D-glucosamine. Phosphoenolpyruvate + UDP-N-acetyl-alpha-D-glucosamine <=> UDP-N-acetyl-3-(1-carboxyvinyl)-D-glucosamine + Orthophosphate (R00660, EC 2.5.1.7). Catalysed by UDP-N-acetylglucosamine 1-carboxyvinyltransferase: murA (C3E79_09010).
6) UDP-N-acetyl-3-(1-carboxyvinyl)-D-glucosamine => UDP-N-acetylmuramate. UDP-N-acetylmuramate + NAD+ <=> UDP-N-acetyl-3-(1-carboxyvinyl)-D-glucosamine + NADH + H+ (R03191, EC 1.3.1.98). Catalysed by UDP-N-acetylmuramate dehydrogenase: murB (C3E79_01210). Alternatively: UDP-N-acetylmuramate + NADP+ <=> UDP-N-acetyl-3-(1-carboxyvinyl)-D-glucosamine + NADPH + H+ (R03192, EC 1.3.1.98). Catalysed by UDP-N-acetylmuramate dehydrogenase: murB.

Reaction sequence 2
1) alpha-D-Glucose => alpha-D-Glucose 6-phosphate. ATP + alpha-D-Glucose <=> ADP + alpha-D-Glucose 6-phosphate (R01786, EC 2.7.1.2). Catalysed by glucokinase: C3E79_01425, C3E79_07645. Alternatively: Polyphosphate + alpha-D-Glucose <=> Polyphosphate + alpha-D-Glucose 6-phosphate (R02189, EC 2.7.1.63). Catalysed by polyphosphate glucokinase: C3E79_06390.
2) alpha-D-Glucose 6-phosphate <=> D-Glucose 1-phosphate. D-Glucose 1-phosphate <=> alpha-D-Glucose 6-phosphate (R00959, EC 5.4.2.2). Catalysed by phosphoglucomutase: C3E79_08975.
3) D-Glucose 1-phosphate <=> UDP-glucose. UTP + D-Glucose 1-phosphate <=> Diphosphate + UDP-glucose (R00289, EC 2.7.7.9). Catalysed by UTP--glucose-1-phosphate uridylyltransferase: C3E79_03550.

Reaction sequence 3
1) D-Fructose 6-phosphate <=> D-Mannose 6-phosphate. D-Mannose 6-phosphate <=> D-Fructose 6-phosphate (R00772, EC 5.3.1.8). Catalysed by mannose-6-phosphate isomerase: manA (C3E79_00250).
2) D-Mannose 6-phosphate <=> D-Mannose 1-phosphate (R01818, EC 5.4.2.8). Catalysed by phosphomannomutase: C3E79_02720.
3) D-Mannose 1-phosphate <=> GDP-mannose. GTP + D-Mannose 1-phosphate <=> Diphosphate + GDP-mannose (R00885, EC 2.7.7.13). Catalysed by mannose-1-phosphate guanylyltransferase: C3E79_02700.

Reaction sequence 4
1) UDP-glucose <=> UDP-alpha-D-galactose (R00291, EC 5.1.3.2). Catalysed by UDP-glucose 4-epimerase: galE (C3E79_01375), galE (C3E79_06435).
2) UDP-alpha-D-galactose <=> UDP-alpha-D-galactofuranose (R00505, EC 5.4.99.9). Catalysed by UDP-galactopyranose mutase: glf (C3E79_10520).

Further reactions
UDP-glucose => UDP-glucuronate. UDP-glucose + H2O + 2 NAD+ <=> UDP-glucuronate + 2 NADH + 2 H+ (R00286, EC 1.1.1.22). Catalysed by UDPglucose 6-dehydrogenase: C3E79_09975.
alpha-D-Galactose => alpha-D-Galactose 1-phosphate. ATP + alpha-D-Galactose <=> ADP + alpha-D-Galactose 1-phosphate (R01092, EC 2.7.1.6). Catalysed by galactokinase: C3E79_07860.
D-Glucosamine 6-phosphate => D-Fructose 6-phosphate. D-Glucosamine 6-phosphate + H2O <=> D-Fructose 6-phosphate + Ammonia (R00765, EC 3.5.99.6). Catalysed by glucosamine-6-phosphate deaminase: nagB (C3E79_06510).
N-Acetyl-D-glucosamine 6-phosphate => D-Glucosamine 6-phosphate. N-Acetyl-D-glucosamine 6-phosphate + H2O <=> D-Glucosamine 6-phosphate + Acetate (R02059, EC 3.5.1.25). Catalysed by N-acetylglucosamine-6-phosphate deacetylase: nagA (C3E79_01395).
Chitobiose => N-Acetyl-D-glucosamine. Chitobiose + H2O <=> 2 N-Acetyl-D-glucosamine (R00022, EC 3.2.1.52). Catalysed by beta-N-acetylhexosaminidase: C3E79_10355.
alpha-D-Glucose 6-phosphate <=> beta-D-Fructose 6-phosphate (R02740, EC 5.3.1.9). Catalysed by glucose-6-phosphate isomerase: C3E79_03425.
alpha-D-Glucose 6-phosphate <=> D-Fructose 6-phosphate (R13199, EC 5.3.1.9). Catalysed by glucose-6-phosphate isomerase: C3E79_03425.
D-Glucose 1-phosphate <=> ADP-glucose. ATP + D-Glucose 1-phosphate <=> Diphosphate + ADP-glucose (R00948, EC 2.7.7.27). Catalysed by glucose-1-phosphate adenylyltransferase: glgC (C3E79_04265).
UDP-glucose => UDP-6-sulfoquinovose. UDP-glucose + Sulfite <=> UDP-6-sulfoquinovose + H2O (R05775, EC 3.13.1.1). Catalysed by UDP-sulfoquinovose synthase: C3E79_03700.
UDP-L-arabinose <=> UDP-L-arabinofuranose (R09009, EC 5.4.99.9). Catalysed by UDP-galactopyranose mutase: glf.

This pathway is Amino sugar and nucleotide sugar metabolism - Corynebacterium liangguodongii.
KEGG pathway clia00520
Class: Metabolism > Glycan biosynthesis and metabolism

Modules complete in this genome
UDP-Glc biosynthesis, Glc => UDP-Glc (M00549)
UDP-GlcNAc biosynthesis, prokaryotes, Fru-6P => UDP-GlcNAc (M00909)
UDP-MurNAc biosynthesis, Fru-6P => UDP-MurNAc (M00995)
UDP-Galf biosynthesis, UDP-Glc => UDP-Galf (M01004)
GDP-Man biosynthesis, Fru-6P => GDP-Man (M01000)
